Reactions with no subsystem in Lactobacillus odoratitofui DSM 19909 JCM 15043
Subsystem of EMBL GEMs Lactobacillus odoratitofui DSM 19909 JCM 15043, a genome-scale metabolic model of Lactobacillus odoratitofui DSM 19909 JCM 15043. It holds 15 reactions and 12 genes.

reaction | equation | compartment | EC | gene rule | PMID
NAD(P)H-flavin oxidoreductase | Reduced FMN + NADP+ => FMN + H+ + NADPH | cytosol | 1.5.1.39 | WP_056947657.1 | -
Glutathione peroxidase | Oxidized glutathione + 2 H2O <=> 2 Reduced glutathione + Hydrogen peroxide | extracellular space | - | WP_054699861.1 | -
Hydroxymethylglutaryl CoA synthase (ir) | Acetoacetyl-CoA + Acetyl-CoA + H2O => CoA + H+ + Hydroxymethylglutaryl CoA | cytosol | 2.3.3.10 | WP_054701099.1 | -
Hydroxymethylglutaryl CoA reductase (ir) | 2 H+ + 2 NADPH + Hydroxymethylglutaryl CoA => CoA + 2 NADP+ + R Mevalonate | cytosol | 1.1.1.34 | WP_054702520.1 | -
HOPNTAL3 | 4-Hydroxy-2-oxopentanoate => Acetaldehyde + Pyruvate | cytosol | 4.1.3.39 | - | -
Alcohol dehydrogenase (ethanol, NADP) | Acetaldehyde + H+ + NADPH => Ethanol + NADP+ | cytosol | 1.1.1.71 | WP_054699438.1 | -
IMP cyclohydrolase | 5-Formamido-1-(5-phospho-D-ribosyl)imidazole-4-carboxamide => H2O + IMP | cytosol | 3.5.4.10 | WP_054699649.1 | -
Nicotinate phosphoribosyltransferase | Nicotinate D-ribonucleotide + Diphosphate <=> H+ + Nicotinate + 5-Phospho-alpha-D-ribose 1-diphosphate | cytosol | - | WP_056946258.1 | -
Phosphoglycerate mutase | 3-Phospho-D-glycerate <=> D-Glycerate 2-phosphate | cytosol | 5.4.2.12 | WP_054702480.1 | -
SCYSSL | 2 Reduced glutathione + S-Sulfo-L-cysteine <=> L-Cysteine + Oxidized glutathione + H+ + Sulfite | cytosol | - | - | -
O succinylhomoserine lyase  L cysteine | L-Cysteine + O-Succinyl-L-homoserine => H+ + Succinate + L Cystathionine | cytosol | - | WP_056947394.1 | -
Cystathionine g lyase | H2O + L Cystathionine => 2-Oxobutanoate + L-Cysteine + Ammonium | cytosol | - | WP_054700260.1 | -
Biomass reaction | 0.000215957 10-Formyltetrahydrofolate + 0.497466 L-Alanine + 0.000215957 S-Adenosyl-L-methionine + 0.286451 L-Arginine + 0.233442 L-Asparagine + 0.233442 L-Aspartate + 52.4155 ATP + 0.00504062 Calcium + 0.00504062 Chloride + 0.000557809 CoA + 9.68419e-05 Co2+ + 0.129292 CTP + 0.000686609 Cu2+ + 0.0886878 L-Cysteine + 0.0253397 DATP + 0.0261638 DCTP + 0.0261638 DGTP + 0.0253397 DTTP + 0.000215957 FAD + 0.00650293 Fe2+ + 0.00756142 Fe3+ + 0.254849 L-Glutamine + 0.254849 L-Glutamate + 0.59329 Glycine + 0.208303 GTP + 47.0666 H2O + 0.0917461 L-Histidine + 0.281354 L-Isoleucine + 0.189029 Potassium + 0.436303 L-Leucine + 0.332324 L-Lysine + 0.148832 L-Methionine + 0.00840103 Magnesium + 0.000215957 5,10-Methylenetetrahydrofolate + 0.000669178 Mn2+ + 9.68419e-05 Menaquinol 8 + 0.00177318 NAD+ + 0.000432883 NADP+ + 0.179414 L-Phenylalanine + 0.214074 L-Proline + 0.000215957 Pyridoxal 5'-phosphate + 0.000215957 Riboflavin + 0.208977 L-Serine + 0.004201 Sulfate + 0.000215957 5,6,7,8-Tetrahydrofolate + 0.000215957 Thiamine diphosphate + 0.245675 L-Threonine + 0.0550478 L-Tryptophan + 0.133541 L-Tyrosine + 0.0968419 Undecaprenyl-diphospho-N-acetylmuramoyl-(N-acetylglucosamine)-L-ala-D-glu-meso-2,6-diaminopimeloyl-D-ala-D-ala + 0.139553 UTP + 0.409798 L-Valine + 0.000330231 Zinc => 52.2462 ADP + 52.2462 H+ + 52.242 Phosphate + 0.749462 Diphosphate | cytosol | - | - | -
Cystathionine b lyase | H2O + L Cystathionine => L-Homocysteine + Ammonium + Pyruvate | cytosol | - | WP_056947393.1 | -
Cystathionine b synthase | L-Homocysteine + L-Serine => H2O + L Cystathionine | cytosol | - | WP_054700258.1 | -

Genes: WP_054699438.1, WP_054700260.1, WP_056947393.1, WP_054700258.1, WP_056947657.1, WP_054699861.1, WP_054702520.1, WP_054701099.1, WP_054699649.1, WP_056946258.1, WP_054702480.1, WP_056947394.1